Pyruvate oxidation in Terrisporobacter hibernicus MCA3

Genome GCF_020809405.1 (Clostridia); 5 of 10 orthologous groups present.

- PorA, Pyruvate:ferredoxin oxidoreductase or related 2-oxoacid:ferredoxin oxidoreductase, alpha subunit (COG0674; EC 1.2.7.1): JW646_RS03875 (WP_228416658.1, 1177 aa), JW646_RS04490 (WP_228416745.1, 358 aa), JW646_RS10045 (WP_074920448.1, 353 aa)
- PorB, Pyruvate:ferredoxin oxidoreductase or related 2-oxoacid:ferredoxin oxidoreductase, beta subunit (COG1013; EC 1.2.7.1): JW646_RS03875 (WP_228416658.1, 1177 aa), JW646_RS04485 (WP_148558084.1, 243 aa), JW646_RS10050 (WP_074920447.1, 252 aa)
- PorG, Pyruvate:ferredoxin oxidoreductase or related 2-oxoacid:ferredoxin oxidoreductase, gamma subunit (COG1014; EC 1.2.7.1): JW646_RS03875 (WP_228416658.1, 1177 aa), JW646_RS04480 (WP_148558083.1, 181 aa), JW646_RS10055 (WP_074920446.1, 183 aa), JW646_RS11610 (WP_228415262.1, 198 aa)
- PorD, Pyruvate:ferredoxin oxidoreductase or related 2-oxoacid:ferredoxin oxidoreductase, delta subunit (COG1144; EC 1.2.7.1): JW646_RS02000 (WP_074917975.1, 371 aa), JW646_RS07905 (WP_148557016.1, 458 aa)
- PflD, Pyruvate-formate lyase (COG1882; EC 2.3.1.54): JW646_RS00005 (WP_228416180.1, 839 aa), JW646_RS00595 (WP_228416207.1, 789 aa), JW646_RS02085 (WP_228416401.1, 744 aa), JW646_RS11005 (WP_074919924.1, 743 aa)
Not found in this genome: AcoB (COG0022), AceF (COG0508), AcoA (COG1071), AceE (COG2609), PDC1 (COG3961)
